One subsystem of EMBL GEMs Caldicellulosiruptor saccharolyticus DSM 8903, a genome-scale metabolic model of Caldicellulosiruptor saccharolyticus DSM 8903: 59 reactions and 58 genes.
The model file names no subsystems; reactions are grouped by the subsystem or pathway that their identifiers have in BiGG, VMH, KEGG or MetaCyc, so a group may be only a fragment of its pathway.

1. S-Propane-1,2-diol facilitated transport
   (S)-Propane-1,2-diol [extracellular space] ⇌ (S)-Propane-1,2-diol [cytosol]

2. Alcohol dehydrogenase (glycerol), EC 1.1.1.72
   D-Glyceraldehyde + H+ + Nicotinamide adenine dinucleotide - reduced ⇌ Glycerol + Nicotinamide adenine dinucleotide  (cytosol)
   Genes: WP_011916000.1 or (WP_011916193.1 and WP_011917028.1)

3. Alcohol dehydrogenase (butanol), EC 1.1.1, 1.1.1.-
   Nicotinamide adenine dinucleotide + Butanol ⇌ Butanal + H+ + Nicotinamide adenine dinucleotide - reduced  (cytosol)
   Genes: WP_011916000.1

4. Allantoate amidohydrolase, EC 3.5.3.9
   Allantoate + 2 H+ + 2 H2O → CO2 + 2 Ammonium + (-)-Ureidoglycolate  (cytosol)

5. N-acetyl-D-mannosamine kinase, EC 2.7.1.60
   N-Acetyl-D-mannosamine + ATP → N-Acetyl-D-mannosamine 6-phosphate + ADP + H+  (cytosol)
   Genes: WP_011916725.1

6. N-acetylmannosamine 6-phosphate epimerase, EC 5.1.3.9
   N-Acetyl-D-mannosamine 6-phosphate ⇌ N-Acetyl-D-glucosamine 6-phosphate  (cytosol)

7. N-acetylglucosamine-6-phosphate deacetylase, EC 3.5.1.25
   N-Acetyl-D-glucosamine 6-phosphate + H2O → Acetate + D-Glucosamine 6-phosphate  (cytosol)
   Genes: WP_011918027.1

8. L-fucose isomerase, EC 5.3.1.3
   D Arabinose ⇌ D-Ribulose  (cytosol)
   Genes: WP_011916876.1 or WP_011917567.1

9. L-arabinose isomerase, EC 5.3.1.4
   L-Arabinose ⇌ L-Ribulose  (cytosol)

10. L-ribulokinase (L-ribulose), EC 2.7.1.16
   ATP + L-Ribulose → ADP + H+ + L-Ribulose 5-phosphate  (cytosol)
   Genes: WP_011916287.1

11. L-ribulose-phosphate 4-epimerase, EC 5.1.3.4
   L-Ribulose 5-phosphate ⇌ D-Xylulose 5-phosphate  (cytosol)
   Genes: WP_011916289.1

12. 3,5-cyclic-nucleotide phosphodiesterase
   H2O + Cyclic diguanosine monophosphate → H+ + 5-Phosphoguanylyl(3->5)guanosine  (cytosol)
   Genes: WP_011915648.1 or WP_011916367.1 or WP_011916867.1 or WP_011917554.1 or WP_011917796.1 or WP_011917878.1

13. L-fucose isomerase, EC 5.3.1.3
   L-Fucose ⇌ L-fuculose  (cytosol)
   Genes: WP_011916876.1

14. L-fuculokinase, EC 2.7.1.51
   ATP + L-fuculose → ADP + L-Fuculose 1-phosphate + H+  (cytosol)

15. L-fuculose 1-phosphate aldolase, EC 4.1.2.17
   L-Fuculose 1-phosphate ⇌ Dihydroxyacetone phosphate + L-Lactaldehyde  (cytosol)
   Genes: WP_011916018.1 or WP_011916427.1

16. Alkaline phosphatase, EC 3.1.3.2
   Dihydroxyacetone phosphate + H2O → Dihydroxyacetone + Phosphate  (cytosol)
   Genes: WP_011918249.1

17. Rhamnulose-1-phosphate aldolase, EC 4.1.2.19
   L-Rhamnulose 1-phosphate ⇌ Dihydroxyacetone phosphate + L-Lactaldehyde  (cytosol)

18. Tagatose-bisphosphate aldolase, EC 4.1.2.40
   D-Tagatose 1,6-biphosphate ⇌ Dihydroxyacetone phosphate + Glyceraldehyde 3-phosphate  (cytosol)

19. Lactaldehyde dehydrogenase, EC 1.2.1.22
   H2O + L-Lactaldehyde + Nicotinamide adenine dinucleotide → 2 H+ + L-Lactate + Nicotinamide adenine dinucleotide - reduced  (cytosol)

20. Beta-fructofuranosidase, EC 3.2.1.26
   H2O + Sucrose 6-phosphate → D-Fructose + D-Glucose 6-phosphate  (cytosol)

21. Hexokinase (D-fructose:ATP), EC 2.7.1.4
   ATP + D-Fructose → ADP + D-Fructose 6-phosphate + H+  (cytosol)
   Genes: WP_011916849.1

22. Sorbitol-6-phosphate dehydrogenase, EC 1.1.1.140
   Nicotinamide adenine dinucleotide + D-Sorbitol 6-phosphate ⇌ D-Fructose 6-phosphate + H+ + Nicotinamide adenine dinucleotide - reduced  (cytosol)
   Genes: WP_011916430.1

23. Phosphoglucomutase, EC 5.4.2.5
   D-Glucose 1-phosphate ⇌ D-Glucose 6-phosphate  (cytosol)
   Genes: WP_011916909.1 or WP_011917472.1 or WP_011917799.1

24. Alpha,alpha-trehalose-phosphate synthase (UDP-forming), EC 2.4.1.15
   D-Glucose 6-phosphate + UDPglucose → H+ + Alpha,alpha'-Trehalose 6-phosphate + UDP  (cytosol)

25. Trehalose-6-phosphate hydrolase, EC 3.2.1.93
   H2O + Alpha,alpha'-Trehalose 6-phosphate → D-Glucose 6-phosphate + D-Glucose  (cytosol)
   Genes: WP_011917927.1 or WP_083755720.1

26. Fructose-1-phosphate kinase, EC 2.7.1.56
   ATP + D-Fructose 1-phosphate → ADP + D-Fructose 1,6-bisphosphate + H+  (cytosol)
   Genes: WP_011917940.1

27. A-galactosidase (melibiose), EC 3.2.1.22
   H2O + Melibiose → D-Galactose + D-Glucose  (cytosol)
   Genes: WP_011916670.1 or WP_011916892.1 or WP_011917089.1

28. Galactokinase, EC 2.7.1.6
   ATP + D-Galactose ⇌ ADP + Alpha-D-Galactose 1-phosphate + H+  (cytosol)
   Genes: WP_011917039.1

29. Galactitol-1-phosphate dehydrogenase, EC 1.1.1.251, 1.1.1.
   Galactitol 1-phosphate + Nicotinamide adenine dinucleotide ⇌ H+ + Nicotinamide adenine dinucleotide - reduced + D-Tagatose 6-phosphate  (cytosol)
   Genes: WP_011915988.1

30. Phosphofructokinase, EC 2.7.1.56
   ATP + D-Tagatose 6-phosphate → ADP + H+ + D-Tagatose 1,6-biphosphate  (cytosol)
   Genes: WP_011917349.1 or WP_011917870.1 or WP_011917940.1

31. Glucuronate isomerase (D-glucuronate), EC 5.3.1.12
   D-Glucuronate ⇌ D-Fructuronate  (cytosol)
   Genes: WP_011917470.1

32. Mannonate oxidoreductase, EC 1.1.1.57
   D-Mannonate + Nicotinamide adenine dinucleotide ⇌ D-Fructuronate + H+ + Nicotinamide adenine dinucleotide - reduced  (cytosol)
   Genes: WP_011918173.1

33. Glucuronate isomerase (D-galacturonate), EC 5.3.1.12
   D-Galacturonate ⇌ D-Tagaturonate  (cytosol)
   Genes: WP_011917470.1

34. Hydroxypyruvate reductase (NADH), EC 1.1.1.81
   H+ + Hydroxypyruvate + Nicotinamide adenine dinucleotide - reduced → (R)-Glycerate + Nicotinamide adenine dinucleotide  (cytosol)
   Genes: WP_011915947.1 or WP_011916842.1

35. Ketoinositol reductase
   Myo-Inositol + Nicotinamide adenine dinucleotide phosphate ⇌ H+ + Nicotinamide adenine dinucleotide phosphate - reduced + 2-Inosose  (cytosol)
   Genes: WP_011916172.1 or WP_011918221.1

36. B-galactosidase, EC 3.2.1.23
   H2O + Lactose → D-Galactose + D-Glucose  (cytosol)
   Genes: WP_011915957.1 or WP_011916578.1

37. Maltodextrin glucosidase (maltoheptaose), EC 3.2.1.20
   H2O + Maltoheptaose → D-Glucose + Maltohexaose  (cytosol)
   Genes: WP_011916892.1 or WP_011917927.1

38. Maltodextrin glucosidase (maltohexaose), EC 3.2.1.20
   H2O + Maltohexaose → D-Glucose + Maltopentaose  (cytosol)
   Genes: WP_011916892.1 or WP_011917927.1

39. Maltodextrin glucosidase (maltopentaose), EC 3.2.1.74
   H2O + Maltopentaose → D-Glucose + Maltotetraose  (cytosol)
   Genes: WP_011916892.1 or WP_011917927.1

40. Maltodextrin glucosidase (maltotetraose)
   H2O + Maltotetraose → D-Glucose + Maltotriose  (cytosol)
   Genes: WP_011916019.1 or WP_011916892.1 or WP_011917927.1

41. Maltodextrin glucosidase (maltotriose), EC 3.2.1.20
   H2O + Maltotriose → D-Glucose + Maltose  (cytosol)
   Genes: WP_011916019.1 or WP_011916892.1 or WP_011917927.1

42. Methylmalonyl-CoA decarboxylase, EC 4.1.1.9
   H+ + (S)-Methylmalonyl-CoA → CO2 + Propanoyl-CoA  (cytosol)

43. Pyruvate synthase
   2-Oxobutanoate + Coenzyme A + Ferredoxin (oxidized form 4:2) ⇌ CO2 + H+ + Propanoyl-CoA + Ferredoxin (reduced form 4:2)  (cytosol)

44. Phosphate acetyltransferase, EC 2.3.1.8
   Phosphate + Propanoyl-CoA → Coenzyme A + Propanoyl phosphate  (cytosol)
   Genes: WP_011917561.1

45. Propionate kinase, EC 2.7.2.15
   ADP + Propanoyl phosphate ⇌ ATP + Propionate (n-C3:0)  (cytosol)
   Genes: WP_011917560.1

46. Acetate-CoA ligase (ADP-forming), EC 6.2.1.13
   ATP + Coenzyme A + Propionate (n-C3:0) → ADP + Phosphate + Propanoyl-CoA  (cytosol)

47. D-mannonate hydrolyase, EC 4.2.1.8
   D-Mannonate → 2-Dehydro-3-deoxy-D-gluconate + H2O  (cytosol)
   Genes: WP_011918172.1

48. 2-dehydro-3-deoxygluconokinase, EC 2.7.1.45
   2-Dehydro-3-deoxy-D-gluconate + ATP → 2-Dehydro-3-deoxy-D-gluconate 6-phosphate + ADP + H+  (cytosol)
   Genes: WP_011918206.1

49. Phenylacetate-CoA ligase, EC 6.2.1.30
   ATP + Coenzyme A + Phenylacetic acid → AMP + Phenylacetyl-CoA + Diphosphate  (cytosol)
   Genes: WP_011917571.1 or WP_011917628.1

50. Phosphomannomutase, EC 5.4.2.8
   D-Mannose 1-phosphate ⇌ D-Mannose 6-phosphate  (cytosol)
   Genes: WP_011916909.1 or WP_011917799.1

51. Phosphopentomutase, EC 5.4.2, 5.4.2.2, 5.4.2.7
   Alpha-D-Ribose 1-phosphate ⇌ Alpha-D-Ribose 5-phosphate  (cytosol)
   Genes: WP_011916039.1 or WP_011916909.1 or WP_011917799.1 or WP_011917820.1

52. Phosphopentomutase 2 (deoxyribose), EC 5.4.2.7
   2-Deoxy-D-ribose 1-phosphate ⇌ 2-Deoxy-D-ribose 5-phosphate  (cytosol)
   Genes: WP_011917820.1

53. Deoxyribose-phosphate aldolase, EC 4.1.2.4
   2-Deoxy-D-ribose 5-phosphate → Acetaldehyde + Glyceraldehyde 3-phosphate  (cytosol)
   Genes: WP_011917821.1

54. L-rhamnose isomerase, EC 5.3.1.14
   L-Rhamnose ⇌ L-Rhamnulose  (cytosol)
   Genes: WP_011916438.1 or WP_011916700.1

55. Rhamnulokinase, EC 2.7.1.5
   ATP + L-Rhamnulose → ADP + H+ + L-Rhamnulose 1-phosphate  (cytosol)
   Genes: WP_011916549.1

56. Sucrose hydrolyzing enzyme, EC 3.2.1.48
   H2O + Sucrose → D-Fructose + D-Glucose  (cytosol)
   Genes: WP_011917927.1

57. UDPglucose 4-epimerase, EC 5.1.3.2
   UDPglucose ⇌ UDPgalactose  (cytosol)
   Genes: WP_011917040.1 or WP_011917125.1

58. Xylose isomerase, EC 5.3.1.5
   D-Xylose ⇌ D-Xylulose  (cytosol)

59. Xylulokinase, EC 2.7.1.17
   ATP + D-Xylulose → ADP + H+ + D-Xylulose 5-phosphate  (cytosol)
   Genes: WP_011915944.1 or WP_011916366.1

Subsystem: Alternate Carbon Metabolism